Fatty acid metabolism in Tyrannus savana

Class: Lipid metabolism. Proteins placed by automatic annotation (unreviewed entries).

Member: palmitoyl-CoA hydrolase (EC 3.1.2.2). Genes: Acot11 (TYRSAV_R12612, A0A7L0X5K5)
  hexadecanoyl-CoA + H2O = hexadecanoate + CoA + H(+) [RHEA:16645]
  tetradecanoyl-CoA + H2O = tetradecanoate + CoA + H(+) [RHEA:40119]
  dodecanoyl-CoA + H2O = dodecanoate + CoA + H(+) [RHEA:30135]
  butanoyl-CoA + H2O = butanoate + CoA + H(+) [RHEA:40111]
Other members. Genes: Tmem189 (TYRSAV_R05271, A0A7L0Y2S9)
